A KEGG organism pathway
Organism: Alteromonas pelagimontana (Prokaryotes > Bacteria > other Gammaproteobacteria > Alteromonas)
Genes are placed on KEGG's reference pathway by orthology. The organism may not use every step.

[Reaction sequence 1]
Step 1: beta-D-Glucose 6-phosphate => D-Glucono-1,5-lactone 6-phosphate. beta-D-Glucose 6-phosphate + NADP+ <=> D-Glucono-1,5-lactone 6-phosphate + NADPH + H+ (R02736, EC 1.1.1.363, 1.1.1.49). Catalysed by glucose-6-phosphate 1-dehydrogenase: zwf (CA267_017575). Alternatively: beta-D-Glucose 6-phosphate + NAD+ <=> D-Glucono-1,5-lactone 6-phosphate + NADH + H+ (R10907, EC 1.1.1.363). Catalysed by glucose-6-phosphate 1-dehydrogenase: zwf.
Step 2: D-Glucono-1,5-lactone 6-phosphate => 6-Phospho-D-gluconate. D-Glucono-1,5-lactone 6-phosphate + H2O <=> 6-Phospho-D-gluconate (R02035, EC 3.1.1.31). Catalysed by 6-phosphogluconolactonase: pgl (CA267_017580).
Step 3: 6-Phospho-D-gluconate => D-Ribulose 5-phosphate. 6-Phospho-D-gluconate + NADP+ <=> D-Ribulose 5-phosphate + CO2 + NADPH + H+ (R01528, EC 1.1.1.44). Catalysed by 6-phosphogluconate dehydrogenase: gndA (CA267_017625). Alternatively: 6-Phospho-D-gluconate + NAD+ <=> D-Ribulose 5-phosphate + CO2 + NADH + H+ (R10221, EC 1.1.1.343). Catalysed by 6-phosphogluconate dehydrogenase: gndA.
Step 4: D-Ribulose 5-phosphate <=> D-Xylulose 5-phosphate (R01529, EC 5.1.3.1). Catalysed by ribulose-phosphate 3-epimerase: rpe (CA267_007130).
Step 5: From the product of step 3: D-Ribulose 5-phosphate <=> D-Ribose 5-phosphate. D-Ribose 5-phosphate <=> D-Ribulose 5-phosphate (R01056, EC 5.3.1.6). Catalysed by ribose 5-phosphate isomerase A: rpiA (CA267_003950).
Step 6: D-Ribose 5-phosphate + D-Xylulose 5-phosphate <=> Sedoheptulose 7-phosphate + D-Glyceraldehyde 3-phosphate. Sedoheptulose 7-phosphate + D-Glyceraldehyde 3-phosphate <=> D-Ribose 5-phosphate + D-Xylulose 5-phosphate (R01641, EC 2.2.1.1). Catalysed by transketolase: tkt (CA267_005230), tkt (CA267_010820).
Step 7: Sedoheptulose 7-phosphate + D-Glyceraldehyde 3-phosphate <=> D-Erythrose 4-phosphate + D-Fructose 6-phosphate (R08575, EC 2.2.1.2). Catalysed by transaldolase: tal (CA267_004370), tal (CA267_010825).
Step 8: D-Erythrose 4-phosphate + D-Xylulose 5-phosphate <=> D-Fructose 6-phosphate + D-Glyceraldehyde 3-phosphate. D-Fructose 6-phosphate + D-Glyceraldehyde 3-phosphate <=> D-Erythrose 4-phosphate + D-Xylulose 5-phosphate (R01067, EC 2.2.1.1). Catalysed by transketolase: tkt.
Step 9: D-Fructose 6-phosphate <=> alpha-D-Glucose 6-phosphate. alpha-D-Glucose 6-phosphate <=> D-Fructose 6-phosphate (R13199, EC 5.3.1.9). Catalysed by glucose-6-phosphate isomerase: pgi (CA267_004375).
Step 10: alpha-D-Glucose 6-phosphate <=> beta-D-Glucose 6-phosphate (R02739, EC 5.3.1.9). Catalysed by glucose-6-phosphate isomerase: pgi.

[Reaction sequence 2]
Step 1: beta-D-Glucose 6-phosphate => D-Glucono-1,5-lactone 6-phosphate. Reaction R02736 (zwf), as in step 1 of reaction sequence 1.
Step 2: D-Glucono-1,5-lactone 6-phosphate => 6-Phospho-D-gluconate. Reaction R02035 (pgl), as in step 2 of reaction sequence 1.
Step 3: 6-Phospho-D-gluconate => 2-Dehydro-3-deoxy-6-phospho-D-gluconate. 6-Phospho-D-gluconate <=> 2-Dehydro-3-deoxy-6-phospho-D-gluconate + H2O (R02036, EC 4.2.1.12). Catalysed by phosphogluconate dehydratase: CA267_017585.
Step 4: 2-Dehydro-3-deoxy-6-phospho-D-gluconate <=> D-Glyceraldehyde 3-phosphate + Pyruvate (R05605, EC 4.1.2.14). Catalysed by 2-dehydro-3-deoxyphosphogluconate aldolase / (4S)-4-hydroxy-2-oxoglutarate aldolase: eda (CA267_010175), CA267_017595.

[Further reactions]
  D-Fructose 6-phosphate => D-Fructose 1,6-bisphosphate. ATP + D-Fructose 6-phosphate <=> ADP + D-Fructose 1,6-bisphosphate (R00756, EC 2.7.1.11). Catalysed by 6-phosphofructokinase 1: CA267_018320.
  D-Fructose 1,6-bisphosphate <=> D-Glyceraldehyde 3-phosphate. D-Fructose 1,6-bisphosphate <=> Glycerone phosphate + D-Glyceraldehyde 3-phosphate (R01068, EC 4.1.2.13). Catalysed by fructose-bisphosphate aldolase, class I: CA267_005215.
  D-Ribose 5-phosphate <=> 5-Phospho-alpha-D-ribose 1-diphosphate. ATP + D-Ribose 5-phosphate <=> AMP + 5-Phospho-alpha-D-ribose 1-diphosphate (R01049, EC 2.7.6.1). Catalysed by ribose-phosphate pyrophosphokinase: CA267_002215.
  2-Dehydro-3-deoxy-D-gluconate => 2-Dehydro-3-deoxy-6-phospho-D-gluconate. ATP + 2-Dehydro-3-deoxy-D-gluconate <=> ADP + 2-Dehydro-3-deoxy-6-phospho-D-gluconate (R01541, EC 2.7.1.45). Catalysed by 2-dehydro-3-deoxygluconokinase: CA267_010170.
  D-Fructose 1,6-bisphosphate => D-Fructose 6-phosphate. D-Fructose 1,6-bisphosphate + H2O <=> D-Fructose 6-phosphate + Orthophosphate (R00762, EC 3.1.3.11). Catalysed by fructose-1,6-bisphosphatase I: CA267_010770.
  alpha-D-Glucose 6-phosphate <=> beta-D-Fructose 6-phosphate (R02740, EC 5.3.1.9). Catalysed by glucose-6-phosphate isomerase: pgi.
  D-Gluconic acid => 6-Phospho-D-gluconate. ATP + D-Gluconic acid <=> ADP + 6-Phospho-D-gluconate (R01737, EC 2.7.1.12). Catalysed by gluconokinase: CA267_010085.
  D-Ribose <=> D-Ribose 5-phosphate. ATP + D-Ribose <=> ADP + D-Ribose 5-phosphate (R01051, EC 2.7.1.15). Catalysed by ribokinase: CA267_003930.
  alpha-D-Ribose 1-phosphate <=> D-Ribose 5-phosphate (R01057, EC 5.4.2.2). Catalysed by phosphoglucomutase: CA267_002110.
  Deoxyribose <=> 2-Deoxy-D-ribose 5-phosphate. 2-Deoxy-D-ribose 5-phosphate + ADP <=> Deoxyribose + ATP (R02750, EC 2.7.1.15). Catalysed by ribokinase: CA267_003930.
  D-Glucose => D-Glucono-1,5-lactone. D-Glucose + Ubiquinone <=> D-Glucono-1,5-lactone + Ubiquinol (R06620, EC 1.1.5.2). Catalysed by quinoprotein glucose dehydrogenase: CA267_016245.

[Compounds on the reference map, across all species]
Pyruvate; D-Glucose; D-Fructose 6-phosphate; D-Ribose 5-phosphate; D-Glyceraldehyde 3-phosphate; 5-Phospho-alpha-D-ribose 1-diphosphate; D-Ribose; 3-Phospho-D-glycerate; D-Glucono-1,5-lactone; D-Ribulose 5-phosphate; 2-Dehydro-3-deoxy-D-gluconate; beta-D-Glucose; D-Xylulose 5-phosphate; D-Gluconic acid; D-Glycerate; D-Erythrose 4-phosphate; 6-Phospho-D-gluconate; D-Fructose 1,6-bisphosphate; D-Glyceraldehyde; alpha-D-Ribose 1-phosphate; 2-Phospho-D-glycerate; alpha-D-Glucose 6-phosphate; 2-Deoxy-D-ribose 1-phosphate; 2-Deoxy-D-ribose 5-phosphate; D-Ribose 1,5-bisphosphate; beta-D-Glucose 6-phosphate; D-Ribulose 1,5-bisphosphate; 6-Phospho-2-dehydro-D-gluconate; D-Glucono-1,5-lactone 6-phosphate; Deoxyribose; Sedoheptulose; 2-Amino-2-deoxy-D-gluconate; 2-Dehydro-3-deoxy-6-phospho-D-gluconate; Sedoheptulose 7-phosphate; D-arabino-Hex-3-ulose 6-phosphate; 2-Keto-D-gluconic acid; D-Glucosaminate-6-phosphate

This pathway is Pentose phosphate pathway - Alteromonas pelagimontana.
KEGG pathway apel00030
Class: Metabolism > Carbohydrate metabolism

The pentose phosphate pathway is a process of glucose turnover that produces NADPH as reducing equivalents and pentoses as essential parts of nucleotides. There are two different phases in the pathway. One is irreversible oxidative phase in which glucose-6P is converted to ribulose-5P by oxidative decarboxylation, and NADPH is generated. The other is reversible non-oxidative phase in which phosphorylated sugars are interconverted to generate xylulose-5P, ribulose-5P, and ribose-5P. Phosphoribosyl pyrophosphate (PRPP) formed from ribose-5P is an activated compound used in the biosynthesis of histidine and purine/pyrimidine nucleotides. This pathway map also shows the Entner-Doudoroff pathway where 6-P-gluconate is dehydrated and then cleaved into pyruvate and glyceraldehyde-3P.

[Modules complete in this genome]
  Glucuronate degradation, glucuronate => pyruvate + glyceraldehyde-3P (M00061)
  Pentose phosphate pathway (Pentose phosphate cycle) (M00004)
  PRPP biosynthesis, ribose-5P => PRPP (M00005)
  Pentose phosphate pathway, oxidative phase, glucose-6P => ribulose-5P (M00006)
  Pentose phosphate pathway, non-oxidative phase, fructose-6P => ribose-5P (M00007)
  Entner-Doudoroff pathway, glucose-6P => glyceraldehyde-3P + pyruvate (M00008)

[Related pathways]
  Glycolysis / Gluconeogenesis; Pentose and glucuronate interconversions; Galactose metabolism; Purine metabolism; Pyrimidine metabolism; Histidine metabolism; Glyoxylate and dicarboxylate metabolism; Vitamin B6 metabolism
